# Protein homeostasis > autophagy > initiation complex

Organism: Marchantia polymorpha
Source: MapMan bin assignment (MapMan store resource 538)

Protein homeostasis > autophagy > initiation complex > kinase component ATG1 (1):
- mapoly0022s0025

Protein homeostasis > autophagy > initiation complex > accessory component ATG13 (1):
mapoly0074s0075

Protein homeostasis > autophagy > initiation complex > multifunctional scaffold component ATG11 (1):
- mapoly0041s0089

Protein homeostasis > autophagy > initiation complex > accessory component ATG101 (1):
mapoly0011s0084

Identifier: 19.3.1
Parent bin: Protein homeostasis > autophagy
Child terms with annotated genes: Protein homeostasis > autophagy > initiation complex > kinase component ATG1 (1); Protein homeostasis > autophagy > initiation complex > accessory component ATG13 (1); Protein homeostasis > autophagy > initiation complex > multifunctional scaffold component ATG11 (1); Protein homeostasis > autophagy > initiation complex > accessory component ATG101 (1)
